L-lysine degradation via saccharopine pathway in Bremerella alba

Class: Amino-acid degradation. Proteins placed by automatic annotation (unreviewed entries).

Sub-pathway: glutaryl-CoA from L-lysine
Step 6 of 6: dihydrolipoyllysine-residue succinyltransferase (EC 2.3.1.61). Genes: sucB (HOV93_25780, A0A7V9A7I9)
  N(6)-[(R)-dihydrolipoyl]-L-lysyl-[protein] + succinyl-CoA = N(6)-[(R)-S(8)-succinyldihydrolipoyl]-L-lysyl-[protein] + CoA [RHEA:15213]
